Cell wall polysaccharide biosynthesis in Amycolatopsis acidiphila

Class: Cell wall biogenesis. Proteins placed by automatic annotation (unreviewed entries).

Other members. Genes: FNH06_16520 (A0A558ABC7), FNH06_01615 (A0A558AMP8)
